Clusters of the STRING functional association network
Organism: Laodelphax striatellus

Mixed, incl. Stabilizer of axonemal microtubules 1/2, and Establishment of planar polarity of embryonic epithelium: A0A482WF88 (Neur_chan_LBD domain-containing protein); A0A482WG42 (G_PROTEIN_RECEP_F1_2 domain-containing protein); A0A482WGY4 (G_PROTEIN_RECEP_F1_2 domain-containing protein); A0A482WR44 (Uncharacterized protein); A0A482WVS6 (Uncharacterized protein); A0A482X2C1 (DBB domain-containing protein); A0A482X7R4 (G_PROTEIN_RECEP_F1_2 domain-containing protein); A0A482XHG6 (G_PROTEIN_RECEP_F1_2 domain-containing protein); A0A482XKU4 (Uncharacterized protein); A0A482XSB7 (Uncharacterized protein); A0A482XTQ2 (Uncharacterized protein)
Stabilizer of axonemal microtubules 1/2, and Establishment of planar polarity of embryonic epithelium: A0A482WVS6 (Uncharacterized protein); A0A482X2C1 (DBB domain-containing protein); A0A482XKU4 (Uncharacterized protein); A0A482XSB7 (Uncharacterized protein); A0A482XTQ2 (Uncharacterized protein)
Mixed, incl. Frs2-mediated activation, and p38MAPK events: A0A482WHV1 (Uncharacterized protein); A0A482WHZ7 (Uncharacterized protein); A0A482WLY6 (Protein kinase domain-containing protein); A0A482WMW0 (14_3_3 domain-containing protein); A0A482WNW1 (Uncharacterized protein); A0A482WTR0 (14_3_3 domain-containing protein); A0A482WUP6 (Uncharacterized protein); A0A482X2F7 (Uncharacterized protein); A0A482XC55 (Protein kinase C); A0A482XPG6 (Uncharacterized protein); A0A482XT23 (Uncharacterized protein); A0A482XV31 (Protein kinase domain-containing protein)
Mixed, incl. TLDc domain, and Ecdysis-triggering hormone receptor activity: A0A482WH75 (Uncharacterized protein); A0A482WME6 (Uncharacterized protein); A0A482WMG9 (G_PROTEIN_RECEP_F2_4 domain-containing protein); A0A482XK34 (G_PROTEIN_RECEP_F1_2 domain-containing protein); A0A482XLR8 (TLDc domain-containing protein); A0A482XP35 (Homeobox domain-containing protein); A0A482XQU0 (Uncharacterized protein)
Mixed, incl. Innexin, and Immunoglobulin domain: A0A482WI82 (Uncharacterized protein); A0A482WKA3 (Glycosyltransferase family 92 protein); A0A482WM99 (MH2 domain-containing protein); A0A482WMI0 (Ig-like domain-containing protein); A0A482WRZ7 (Uncharacterized protein); A0A482WW38 (Uncharacterized protein); A0A482WYZ7 (Uncharacterized protein); A0A482X2E4 (Uncharacterized protein); A0A482X8T6 (Ig-like domain-containing protein); inx-4 (Innexin); A0A482XBG1 (Uncharacterized protein); A0A482XDK0 (Ig-like domain-containing protein); A0A482XF38 (Uncharacterized protein); A0A482XM67 (Uncharacterized protein); inx-6 (Innexin); inx-7 (Innexin); A0A482XPT3 (Uncharacterized protein); A0A482XSK0 (Uncharacterized protein); A0A482XT34 (Uncharacterized protein); A0A482XTE2 (Peptidase M12B domain-containing protein)
Mixed, incl. Innexin, and Arrestin (or S-antigen), C-terminal domain: A0A482WKA3 (Glycosyltransferase family 92 protein); A0A482WMI0 (Ig-like domain-containing protein); A0A482WYZ7 (Uncharacterized protein); A0A482X2E4 (Uncharacterized protein); inx-4 (Innexin); A0A482XF38 (Uncharacterized protein); A0A482XM67 (Uncharacterized protein); inx-6 (Innexin); inx-7 (Innexin); A0A482XT34 (Uncharacterized protein)
Intercellular transport, and Glycosyltransferase family 92: A0A482WKA3 (Glycosyltransferase family 92 protein); A0A482X2E4 (Uncharacterized protein); A0A482XF38 (Uncharacterized protein); inx-6 (Innexin); inx-7 (Innexin)
Frs2-mediated activation, and 14-3-3 domain: A0A482WLY6 (Protein kinase domain-containing protein); A0A482WMW0 (14_3_3 domain-containing protein); A0A482WNW1 (Uncharacterized protein); A0A482WTR0 (14_3_3 domain-containing protein); A0A482XV31 (Protein kinase domain-containing protein)
Mixed, incl. Metallo-peptidase family M12B Reprolysin-like, and STAT family protein binding: A0A482WI82 (Uncharacterized protein); A0A482WM99 (MH2 domain-containing protein); A0A482WRZ7 (Uncharacterized protein); A0A482XPT3 (Uncharacterized protein); A0A482XTE2 (Peptidase M12B domain-containing protein)
Mixed, incl. Positive regulation of transmembrane receptor protein serine/threonine kinase signaling pathway, and Regulation of establishment of cell polarity: A0A482WEA7 (Uncharacterized protein); A0A482WFG6 (Uncharacterized protein); A0A482WFW3 (Uncharacterized protein); A0A482WIB2 (Uncharacterized protein); A0A482WJ53 (TGF_BETA_2 domain-containing protein); A0A482WK18 (Uncharacterized protein); A0A482WW42 (VWFC domain-containing protein); A0A482X151 (Uncharacterized protein); A0A482X1J5 (Myb_DNA-bind_5 domain-containing protein); A0A482X1N2 (TGF_BETA_2 domain-containing protein); A0A482X1X4 (Uncharacterized protein); A0A482X4L0 (TGFb_propeptide domain-containing protein); A0A482X5I5 (TGF_BETA_2 domain-containing protein); A0A482X5L0 (Uncharacterized protein); A0A482X6D7 (Myb_DNA-bind_5 domain-containing protein); A0A482X6W0 (Uncharacterized protein); A0A482X718 (Peptidase S1 domain-containing protein); A0A482X7Z0 (TGF_BETA_2 domain-containing protein); A0A482X893 (Peptidase S1 domain-containing protein); A0A482X8V8 (BTB domain-containing protein); A0A482XA28 (Uncharacterized protein); A0A482XA80 (Uncharacterized protein); A0A482XAA1 (Myb_DNA-bind_5 domain-containing protein); A0A482XAP8 (Uncharacterized protein); A0A482XGE9 (Metalloendopeptidase); A0A482XHY4 (Uncharacterized protein); A0A482XI30 (Uncharacterized protein); A0A482XJ36 (Uncharacterized protein); A0A482XLH2 (Uncharacterized protein); A0A482XM54 (Uncharacterized protein); A0A482XNS0 (TGF_BETA_2 domain-containing protein); A0A482XRV7 (Uncharacterized protein); A0A482XT91 (Uncharacterized protein); A0A482XTY5 (Uncharacterized protein); A0A482XU98 (Uncharacterized protein)
Positive regulation of transmembrane receptor protein serine/threonine kinase signaling pathway, and Regulation of establishment of cell polarity: A0A482WEA7 (Uncharacterized protein); A0A482WIB2 (Uncharacterized protein); A0A482WJ53 (TGF_BETA_2 domain-containing protein); A0A482WK18 (Uncharacterized protein); A0A482WW42 (VWFC domain-containing protein); A0A482X151 (Uncharacterized protein); A0A482X1J5 (Myb_DNA-bind_5 domain-containing protein); A0A482X1N2 (TGF_BETA_2 domain-containing protein); A0A482X1X4 (Uncharacterized protein); A0A482X4L0 (TGFb_propeptide domain-containing protein); A0A482X5I5 (TGF_BETA_2 domain-containing protein); A0A482X6W0 (Uncharacterized protein); A0A482X7Z0 (TGF_BETA_2 domain-containing protein); A0A482XA80 (Uncharacterized protein); A0A482XGE9 (Metalloendopeptidase); A0A482XI30 (Uncharacterized protein); A0A482XJ36 (Uncharacterized protein); A0A482XLH2 (Uncharacterized protein); A0A482XM54 (Uncharacterized protein); A0A482XNS0 (TGF_BETA_2 domain-containing protein); A0A482XRV7 (Uncharacterized protein); A0A482XT91 (Uncharacterized protein); A0A482XTY5 (Uncharacterized protein)
Mixed, incl. Transforming growth factor-beta, C-terminal, and Regulation of establishment of cell polarity: A0A482WEA7 (Uncharacterized protein); A0A482WIB2 (Uncharacterized protein); A0A482WJ53 (TGF_BETA_2 domain-containing protein); A0A482WK18 (Uncharacterized protein); A0A482X151 (Uncharacterized protein); A0A482X1J5 (Myb_DNA-bind_5 domain-containing protein); A0A482X1X4 (Uncharacterized protein); A0A482X4L0 (TGFb_propeptide domain-containing protein); A0A482X5I5 (TGF_BETA_2 domain-containing protein); A0A482X6W0 (Uncharacterized protein); A0A482X7Z0 (TGF_BETA_2 domain-containing protein); A0A482XLH2 (Uncharacterized protein); A0A482XNS0 (TGF_BETA_2 domain-containing protein); A0A482XRV7 (Uncharacterized protein); A0A482XT91 (Uncharacterized protein); A0A482XTY5 (Uncharacterized protein)
Mixed, incl. Transforming growth factor-beta, C-terminal, and Noggin: A0A482WJ53 (TGF_BETA_2 domain-containing protein); A0A482X151 (Uncharacterized protein); A0A482X1J5 (Myb_DNA-bind_5 domain-containing protein); A0A482X1X4 (Uncharacterized protein); A0A482X5I5 (TGF_BETA_2 domain-containing protein); A0A482X6W0 (Uncharacterized protein); A0A482X7Z0 (TGF_BETA_2 domain-containing protein); A0A482XLH2 (Uncharacterized protein); A0A482XRV7 (Uncharacterized protein); A0A482XT91 (Uncharacterized protein)
Noggin, and Regulation of establishment of cell polarity: A0A482WJ53 (TGF_BETA_2 domain-containing protein); A0A482X151 (Uncharacterized protein); A0A482X1X4 (Uncharacterized protein); A0A482XRV7 (Uncharacterized protein); A0A482XT91 (Uncharacterized protein)
Mixed, incl. Twisted gastrulation (Tsg) protein, and Retrograde trans-synaptic signaling: A0A482WW42 (VWFC domain-containing protein); A0A482X1N2 (TGF_BETA_2 domain-containing protein); A0A482XGE9 (Metalloendopeptidase); A0A482XI30 (Uncharacterized protein); A0A482XJ36 (Uncharacterized protein)
Mixed, incl. Myb/SANT-like DNA-binding domain, and Protein deglutamylation: A0A482WFG6 (Uncharacterized protein); A0A482WFW3 (Uncharacterized protein); A0A482X5L0 (Uncharacterized protein); A0A482X6D7 (Myb_DNA-bind_5 domain-containing protein); A0A482X718 (Peptidase S1 domain-containing protein); A0A482X893 (Peptidase S1 domain-containing protein); A0A482X8V8 (BTB domain-containing protein); A0A482XA28 (Uncharacterized protein); A0A482XAA1 (Myb_DNA-bind_5 domain-containing protein); A0A482XAP8 (Uncharacterized protein); A0A482XHY4 (Uncharacterized protein); A0A482XU98 (Uncharacterized protein)
Myb/SANT-like DNA-binding domain, and Sushi: A0A482X5L0 (Uncharacterized protein); A0A482X6D7 (Myb_DNA-bind_5 domain-containing protein); A0A482X8V8 (BTB domain-containing protein); A0A482XA28 (Uncharacterized protein); A0A482XAA1 (Myb_DNA-bind_5 domain-containing protein); A0A482XHY4 (Uncharacterized protein)
Mixed, incl. Transport of RCbl within the body, and Regulation of TLR by endogenous ligand: A0A482WI70 (Uncharacterized protein); A0A482WI80 (Chitin-binding type-2 domain-containing protein); A0A482WJ08 (Chitin-binding type-2 domain-containing protein); A0A482WJ55 (Uncharacterized protein); A0A482WJ93 (Uncharacterized protein); A0A482WJB1 (PID domain-containing protein); A0A482WK14 (Uncharacterized protein); A0A482WK34 (Uncharacterized protein); A0A482WK41 (Uncharacterized protein); A0A482WK59 (Uncharacterized protein); A0A482WKR6 (Uncharacterized protein); A0A482WL62 (Uncharacterized protein); A0A482WLV6 (DUF1943 domain-containing protein); A0A482WLX0 (PID domain-containing protein); A0A482WMX9 (Uncharacterized protein); A0A482WP70 (Uncharacterized protein); A0A482WPW6 (Uncharacterized protein); A0A482WQN8 (Uncharacterized protein); A0A482WQU6 (Vitellogenin domain-containing protein); A0A482WT27 (Uncharacterized protein); A0A482WTN0 (SEA domain-containing protein); A0A482WTY7 (Uncharacterized protein); A0A482WX18 (Uncharacterized protein); A0A482WX80 (Uncharacterized protein); A0A482WY61 (PID domain-containing protein); A0A482WZ01 (Chitin-binding type-2 domain-containing protein); A0A482X2B5 (Uncharacterized protein); A0A482X2F8 (Uncharacterized protein); A0A482X315 (Uncharacterized protein); A0A482X3M1 (Vitellogenin domain-containing protein); A0A482X509 (Uncharacterized protein); A0A482X5F6 (Uncharacterized protein); A0A482X5G8 (VWFD domain-containing protein); A0A482X612 (Ig-like domain-containing protein); A0A482X7X4 (PID domain-containing protein); A0A482X892 (Uncharacterized protein); A0A482X8F7 (Uncharacterized protein); A0A482XAM4 (Uncharacterized protein); A0A482XB81 (Uncharacterized protein); A0A482XBA3 (SEA domain-containing protein); A0A482XBV4 (Sortilin_C domain-containing protein); A0A482XEZ3 (Uncharacterized protein); A0A482XFH1 (C-type lectin domain-containing protein); A0A482XFN7 (Uncharacterized protein); A0A482XG08 (Uncharacterized protein); A0A482XGP8 (Uncharacterized protein); A0A482XHR2 (Dual specificity protein phosphatase); A0A482XM01 (Uncharacterized protein); A0A482XMN1 (Uncharacterized protein); A0A482XMW3 (Uncharacterized protein); A0A482XTD9 (Uncharacterized protein); A0A482XYJ2 (Uncharacterized protein)
Mixed, incl. Transport of RCbl within the body, and Regulation of TLR by endogenous ligand: A0A482WI70 (Uncharacterized protein); A0A482WJ55 (Uncharacterized protein); A0A482WJ93 (Uncharacterized protein); A0A482WJB1 (PID domain-containing protein); A0A482WK14 (Uncharacterized protein); A0A482WK34 (Uncharacterized protein); A0A482WK41 (Uncharacterized protein); A0A482WK59 (Uncharacterized protein); A0A482WKR6 (Uncharacterized protein); A0A482WL62 (Uncharacterized protein); A0A482WLV6 (DUF1943 domain-containing protein); A0A482WLX0 (PID domain-containing protein); A0A482WP70 (Uncharacterized protein); A0A482WPW6 (Uncharacterized protein); A0A482WQN8 (Uncharacterized protein); A0A482WQU6 (Vitellogenin domain-containing protein); A0A482WT27 (Uncharacterized protein); A0A482WTN0 (SEA domain-containing protein); A0A482WTY7 (Uncharacterized protein); A0A482WX18 (Uncharacterized protein); A0A482WX80 (Uncharacterized protein); A0A482WY61 (PID domain-containing protein); A0A482X2B5 (Uncharacterized protein); A0A482X2F8 (Uncharacterized protein); A0A482X315 (Uncharacterized protein); A0A482X3M1 (Vitellogenin domain-containing protein); A0A482X509 (Uncharacterized protein); A0A482X5F6 (Uncharacterized protein); A0A482X5G8 (VWFD domain-containing protein); A0A482X7X4 (PID domain-containing protein); A0A482X892 (Uncharacterized protein); A0A482X8F7 (Uncharacterized protein); A0A482XAM4 (Uncharacterized protein); A0A482XB81 (Uncharacterized protein); A0A482XBA3 (SEA domain-containing protein); A0A482XBV4 (Sortilin_C domain-containing protein); A0A482XEZ3 (Uncharacterized protein); A0A482XFN7 (Uncharacterized protein); A0A482XG08 (Uncharacterized protein); A0A482XGP8 (Uncharacterized protein); A0A482XHR2 (Dual specificity protein phosphatase); A0A482XM01 (Uncharacterized protein); A0A482XMN1 (Uncharacterized protein); A0A482XMW3 (Uncharacterized protein); A0A482XTD9 (Uncharacterized protein); A0A482XYJ2 (Uncharacterized protein)
Mixed, incl. Transport of RCbl within the body, and Regulation of TLR by endogenous ligand: A0A482WI70 (Uncharacterized protein); A0A482WJ55 (Uncharacterized protein); A0A482WJ93 (Uncharacterized protein); A0A482WJB1 (PID domain-containing protein); A0A482WK14 (Uncharacterized protein); A0A482WK41 (Uncharacterized protein); A0A482WKR6 (Uncharacterized protein); A0A482WL62 (Uncharacterized protein); A0A482WLX0 (PID domain-containing protein); A0A482WP70 (Uncharacterized protein); A0A482WPW6 (Uncharacterized protein); A0A482WQN8 (Uncharacterized protein); A0A482WT27 (Uncharacterized protein); A0A482WTN0 (SEA domain-containing protein); A0A482WTY7 (Uncharacterized protein); A0A482WX18 (Uncharacterized protein); A0A482WX80 (Uncharacterized protein); A0A482WY61 (PID domain-containing protein); A0A482X2B5 (Uncharacterized protein); A0A482X2F8 (Uncharacterized protein); A0A482X315 (Uncharacterized protein); A0A482X509 (Uncharacterized protein); A0A482X5F6 (Uncharacterized protein); A0A482X7X4 (PID domain-containing protein); A0A482X892 (Uncharacterized protein); A0A482X8F7 (Uncharacterized protein); A0A482XAM4 (Uncharacterized protein); A0A482XB81 (Uncharacterized protein); A0A482XBV4 (Sortilin_C domain-containing protein); A0A482XEZ3 (Uncharacterized protein); A0A482XG08 (Uncharacterized protein); A0A482XGP8 (Uncharacterized protein); A0A482XHR2 (Dual specificity protein phosphatase); A0A482XMN1 (Uncharacterized protein); A0A482XMW3 (Uncharacterized protein); A0A482XTD9 (Uncharacterized protein); A0A482XYJ2 (Uncharacterized protein)
Mixed, incl. Transport of RCbl within the body, and Regulation of TLR by endogenous ligand: A0A482WJ55 (Uncharacterized protein); A0A482WJ93 (Uncharacterized protein); A0A482WJB1 (PID domain-containing protein); A0A482WL62 (Uncharacterized protein); A0A482WLX0 (PID domain-containing protein); A0A482WP70 (Uncharacterized protein); A0A482WPW6 (Uncharacterized protein); A0A482WQN8 (Uncharacterized protein); A0A482WT27 (Uncharacterized protein); A0A482WTY7 (Uncharacterized protein); A0A482WX80 (Uncharacterized protein); A0A482WY61 (PID domain-containing protein); A0A482X2B5 (Uncharacterized protein); A0A482X2F8 (Uncharacterized protein); A0A482X315 (Uncharacterized protein); A0A482X509 (Uncharacterized protein); A0A482X5F6 (Uncharacterized protein); A0A482X7X4 (PID domain-containing protein); A0A482X892 (Uncharacterized protein); A0A482XB81 (Uncharacterized protein); A0A482XBV4 (Sortilin_C domain-containing protein); A0A482XMN1 (Uncharacterized protein); A0A482XMW3 (Uncharacterized protein); A0A482XTD9 (Uncharacterized protein); A0A482XYJ2 (Uncharacterized protein)
Mixed, incl. Transport of RCbl within the body, and Regulation of TLR by endogenous ligand: A0A482WJ55 (Uncharacterized protein); A0A482WJ93 (Uncharacterized protein); A0A482WJB1 (PID domain-containing protein); A0A482WL62 (Uncharacterized protein); A0A482WLX0 (PID domain-containing protein); A0A482WPW6 (Uncharacterized protein); A0A482WQN8 (Uncharacterized protein); A0A482WT27 (Uncharacterized protein); A0A482WTY7 (Uncharacterized protein); A0A482WX80 (Uncharacterized protein); A0A482WY61 (PID domain-containing protein); A0A482X315 (Uncharacterized protein); A0A482X509 (Uncharacterized protein); A0A482X5F6 (Uncharacterized protein); A0A482X7X4 (PID domain-containing protein); A0A482XB81 (Uncharacterized protein); A0A482XBV4 (Sortilin_C domain-containing protein); A0A482XMW3 (Uncharacterized protein); A0A482XTD9 (Uncharacterized protein); A0A482XYJ2 (Uncharacterized protein)
Mixed, incl. Transport of RCbl within the body, and Sevenless binding: A0A482WJ93 (Uncharacterized protein); A0A482WJB1 (PID domain-containing protein); A0A482WLX0 (PID domain-containing protein); A0A482WPW6 (Uncharacterized protein); A0A482WT27 (Uncharacterized protein); A0A482WY61 (PID domain-containing protein); A0A482X315 (Uncharacterized protein); A0A482X509 (Uncharacterized protein); A0A482X5F6 (Uncharacterized protein); A0A482X7X4 (PID domain-containing protein); A0A482XMW3 (Uncharacterized protein); A0A482XTD9 (Uncharacterized protein)
Transport of RCbl within the body, and Sevenless binding: A0A482WJ93 (Uncharacterized protein); A0A482WJB1 (PID domain-containing protein); A0A482WLX0 (PID domain-containing protein); A0A482WPW6 (Uncharacterized protein); A0A482WT27 (Uncharacterized protein); A0A482X509 (Uncharacterized protein); A0A482X7X4 (PID domain-containing protein)
Mixed, incl. GAT domain, and Sortilin, C-terminal: A0A482WJ55 (Uncharacterized protein); A0A482WQN8 (Uncharacterized protein); A0A482WTY7 (Uncharacterized protein); A0A482XBV4 (Sortilin_C domain-containing protein); A0A482XYJ2 (Uncharacterized protein)
Mixed, incl. Regulation of semaphorin-plexin signaling pathway, and Lipoprotein particle receptor activity: A0A482WI70 (Uncharacterized protein); A0A482WK14 (Uncharacterized protein); A0A482WK41 (Uncharacterized protein); A0A482WX18 (Uncharacterized protein); A0A482X8F7 (Uncharacterized protein); A0A482XAM4 (Uncharacterized protein); A0A482XEZ3 (Uncharacterized protein); A0A482XG08 (Uncharacterized protein); A0A482XGP8 (Uncharacterized protein); A0A482XHR2 (Dual specificity protein phosphatase)
Regulation of semaphorin-plexin signaling pathway, and EB module: A0A482X8F7 (Uncharacterized protein); A0A482XAM4 (Uncharacterized protein); A0A482XEZ3 (Uncharacterized protein); A0A482XG08 (Uncharacterized protein); A0A482XGP8 (Uncharacterized protein)
LDL remodeling: A0A482WLV6 (DUF1943 domain-containing protein); A0A482X3M1 (Vitellogenin domain-containing protein); A0A482X5G8 (VWFD domain-containing protein); A0A482XFN7 (Uncharacterized protein); A0A482XM01 (Uncharacterized protein)
Glycoside hydrolase/deacetylase, beta/alpha-barrel, and C-type lectin, conserved site: A0A482WI80 (Chitin-binding type-2 domain-containing protein); A0A482WJ08 (Chitin-binding type-2 domain-containing protein); A0A482WMX9 (Uncharacterized protein); A0A482WZ01 (Chitin-binding type-2 domain-containing protein); A0A482XFH1 (C-type lectin domain-containing protein)
Mixed, incl. Wnt signaling pathway, and Beta-catenin phosphorylation cascade: A0A482WEL5 (Uncharacterized protein); A0A482WNH8 (Protein Wnt); A0A482WNJ8 (Protein Wnt); A0A482WNN9 (Protein Wnt); A0A482WP98 (Protein Wnt); A0A482WPU0 (Protein kinase domain-containing protein); A0A482WQG2 (Uncharacterized protein); A0A482WQJ9 (WIF domain-containing protein); A0A482WQN3 (Protein Wnt); A0A482WQW1 (Uncharacterized protein); A0A482WQY1 (Uncharacterized protein); A0A482WS71 (Peptidase S1 domain-containing protein); A0A482WTY1 (HMG box domain-containing protein); A0A482WV73 (Uncharacterized protein); A0A482WWV3 (Uncharacterized protein); A0A482WWV5 (Mitogen-activated protein kinase); A0A482WXD7 (Kringle domain-containing protein); A0A482X045 (Uncharacterized protein); A0A482X0Z2 (Protein Wnt); A0A482X114 (Uncharacterized protein); A0A482X1R3 (Protein kinase domain-containing protein); A0A482X3W1 (Protein Wnt); A0A482X4N3 (Tyrosine-protein kinase receptor); A0A482X4W1 (Uncharacterized protein); A0A482X511 (Uncharacterized protein); A0A482X617 (Uncharacterized protein); A0A482X6C6 (Uncharacterized protein); A0A482X6D4 (Uncharacterized protein); A0A482X6Z4 (Protein kinase domain-containing protein); A0A482X9S5 (Protein Wnt); A0A482XA82 (Uncharacterized protein); A0A482XAN3 (Uncharacterized protein); A0A482XC54 (Protein Wnt); A0A482XCL7 (Uncharacterized protein); A0A482XG04 (Protein Wnt); A0A482XH26 (Uncharacterized protein); A0A482XKX7 (Uncharacterized protein); A0A482XLF8 (Uncharacterized protein); A0A482XSS5 (DEP domain-containing protein); A0A482XSW3 (Uncharacterized protein); A0A482XU51 (Uncharacterized protein); A0A482XVI3 (WIF domain-containing protein)
Wnt signaling pathway, and Wnt-protein binding: A0A482WEL5 (Uncharacterized protein); A0A482WNH8 (Protein Wnt); A0A482WNJ8 (Protein Wnt); A0A482WNN9 (Protein Wnt); A0A482WP98 (Protein Wnt); A0A482WQG2 (Uncharacterized protein); A0A482WQJ9 (WIF domain-containing protein); A0A482WQN3 (Protein Wnt); A0A482WS71 (Peptidase S1 domain-containing protein); A0A482WXD7 (Kringle domain-containing protein); A0A482X045 (Uncharacterized protein); A0A482X0Z2 (Protein Wnt); A0A482X114 (Uncharacterized protein); A0A482X1R3 (Protein kinase domain-containing protein); A0A482X3W1 (Protein Wnt); A0A482X4N3 (Tyrosine-protein kinase receptor); A0A482X511 (Uncharacterized protein); A0A482X617 (Uncharacterized protein); A0A482X6C6 (Uncharacterized protein); A0A482X6D4 (Uncharacterized protein); A0A482X6Z4 (Protein kinase domain-containing protein); A0A482X9S5 (Protein Wnt); A0A482XC54 (Protein Wnt); A0A482XCL7 (Uncharacterized protein); A0A482XG04 (Protein Wnt); A0A482XKX7 (Uncharacterized protein); A0A482XSS5 (DEP domain-containing protein); A0A482XSW3 (Uncharacterized protein); A0A482XU51 (Uncharacterized protein)
Wnt signaling pathway, and Kringle: A0A482WNN9 (Protein Wnt); A0A482WQG2 (Uncharacterized protein); A0A482WQN3 (Protein Wnt); A0A482WS71 (Peptidase S1 domain-containing protein); A0A482WXD7 (Kringle domain-containing protein); A0A482X0Z2 (Protein Wnt); A0A482X114 (Uncharacterized protein); A0A482X1R3 (Protein kinase domain-containing protein); A0A482X3W1 (Protein Wnt); A0A482X4N3 (Tyrosine-protein kinase receptor); A0A482X511 (Uncharacterized protein); A0A482X6C6 (Uncharacterized protein); A0A482X6D4 (Uncharacterized protein); A0A482X6Z4 (Protein kinase domain-containing protein); A0A482XKX7 (Uncharacterized protein); A0A482XSS5 (DEP domain-containing protein); A0A482XSW3 (Uncharacterized protein)
Wnt receptor activity, and Wnt protein, conserved site: A0A482WQG2 (Uncharacterized protein); A0A482WQN3 (Protein Wnt); A0A482WXD7 (Kringle domain-containing protein); A0A482X0Z2 (Protein Wnt); A0A482X114 (Uncharacterized protein); A0A482X3W1 (Protein Wnt); A0A482X511 (Uncharacterized protein); A0A482X6C6 (Uncharacterized protein); A0A482X6D4 (Uncharacterized protein); A0A482XKX7 (Uncharacterized protein); A0A482XSS5 (DEP domain-containing protein)
Wnt receptor activity, and Dishevelled family: A0A482WQG2 (Uncharacterized protein); A0A482X0Z2 (Protein Wnt); A0A482X114 (Uncharacterized protein); A0A482X6D4 (Uncharacterized protein); A0A482XKX7 (Uncharacterized protein); A0A482XSS5 (DEP domain-containing protein)
Wnt, and Wnt protein secretion: A0A482WEL5 (Uncharacterized protein); A0A482WNJ8 (Protein Wnt); A0A482WP98 (Protein Wnt); A0A482X617 (Uncharacterized protein); A0A482XC54 (Protein Wnt); A0A482XCL7 (Uncharacterized protein); A0A482XG04 (Protein Wnt); A0A482XU51 (Uncharacterized protein)
